Escherichia coli S56

Carbohydrate-active enzymes of this genome, by CAZy family (locus or protein name [GenBank protein]).
Taxonomy ID: 562
Lineage: cellular organisms; Bacteria; Pseudomonadati; Pseudomonadota; Gammaproteobacteria; Enterobacterales; Enterobacteriaceae; Escherichia
Glycoside Hydrolases (GH) in 49 proteins; GlycosylTransferases (GT) in 38 proteins; Carbohydrate Esterases (CE) in 6 proteins; Carbohydrate-Binding Modules (CBM) in 8 proteins

GH1 (4): RG73_05985 [APL89389.1]; RG73_01635 [APL92633.1]; RG73_17840 [APL91566.1]; RG73_00460 [APL92619.1]
GH2 (3): RG73_02615 (EbgA) [APL88762.1]; RG73_11785 (LacZ) [APL90451.1]; RG73_18120 [APL91620.1]
GH3 (2): RG73_20945 [APL92143.1]; RG73_15840 [APL91194.1]
GH4 (3): RG73_08160 [APL89779.1]; RG73_05770 (fragment) [APL89348.1]; RG73_18740 [APL91736.1]
GH8 (1): RG73_04905 [APL89190.1]
GH13 (4): RG73_05135 (MalS) [APL89230.1]; RG73_08820 [APL89903.1]; RG73_16835 [APL91375.1]; RG73_19765 [APL91929.1]
GH23 (5): RG73_01970 (MltC) [APL88639.1]; RG73_16195 (EmtA) [APL91258.1]; RG73_22030 [APL92353.1]; RG73_23285 [APL92581.1]; RG73_09525 [APL90032.1]
GH23+CBM50+CBM50 (1): RG73_10655 (MltD) [APL90240.1]
GH24 (1): RG73_14355 [APL90923.1]
GH25 (1): RG73_20780 [APL92111.1]
GH31 (2): RG73_06825 [APL89535.1]; RG73_05615 [APL89320.1]
GH32 (1): RG73_22300 [APL92402.1]
GH37 (2): RG73_04840 (TreF) [APL89180.1]; RG73_16215 (TreA) [APL91261.1]
GH38 (1): RG73_13625 [APL90793.1]
GH63 (1): RG73_02635 [APL88766.1]
GH65 (1): RG73_16870 [APL91382.1]
GH73 (2): RG73_05130 [APL89229.1]; RG73_15710 (FlgJ) [APL91169.1]
GH77 (1): RG73_04285 (MalQ) [APL89071.1]
GH102 (1): RG73_00955 (MltA) [APL88467.1]
GH103 (1): RG73_00385 [APL88362.1]
GH104 (3): RG73_22115 [APL92370.1]; RG73_20600 [APL92077.1]; RG73_11280 [APL90355.1]
GH186 (2): RG73_15545 (MdoG) [APL91137.1]; RG73_17250 (MdoD) [APL91455.1]
GHnc (2): RG73_01340 (fragment) [APL88530.1]; RG73_15790 [APL91184.1]
GT2 (8): RG73_05420 [APL89282.1]; RG73_15410 [APL91115.1]; RG73_15550 [APL92739.1]; RG73_21545 [APL92259.1]; RG73_20365 [APL92032.1]; RG73_22015 [APL92351.1]; RG73_20345 [APL92028.1]; RG73_11865 [APL90465.1]
GT2+GT25 (1): RG73_10980 [APL90300.1]
GT4 (5): RG73_05460 [APL89290.1]; RG73_05485 [APL89294.1]; RG73_20290 [APL92017.1]; RG73_20355 [APL92030.1]; RG73_20320 [APL92023.1]
GT5 (1): RG73_04360 (GlgA) [APL89086.1]
GT8 (2): RG73_05465 [APL89291.1]; RG73_05475 [APL89292.1]
GT9 (3): RG73_05445 [APL89287.1]; RG73_05490 [APL89295.1]; RG73_05450 [APL89288.1]
GT19 (1): RG73_10500 (LpxB) [APL90215.1]
GT20 (1): RG73_19605 [APL91900.1]
GT26 (1): RG73_06380 [APL89458.1]
GT28 (1): RG73_10040 (MurG) [APL90127.1]
GT30 (1): RG73_05495 [APL89296.1]
GT35 (2): RG73_04290 [APL89072.1]; RG73_04355 [APL89085.1]
GT51 (4): RG73_03310 (MtgA) [APL88890.1]; RG73_04180 (MrcA) [APL89051.1]; RG73_23080 [APL92544.1]; RG73_10345 (MrcB) [APL90184.1]
GT56 (1): RG73_06370 [APL89456.1]
GT83 (1): RG73_21560 (ArnT) [APL92262.1]
GT119 (2): RG73_13150 [APL90708.1]; RG73_10035 [APL90126.1]
GT120 (1): RG73_06375 [APL89457.1]
GT121 (1): RG73_05455 [APL89289.1]
CE4+GH153 (1): RG73_15415 (PgaB) [APL91116.1]
CE8 (1): RG73_13845 [APL90829.1]
CE9 (2): RG73_02935 [APL88820.1]; RG73_13345 (NagA) [APL90740.1]
CE11 (1): RG73_10070 (LpxC) [APL90133.1]
CEnc (1): RG73_09035 [APL89942.1]
CBM34+GH13 (1): RG73_12055 [APL90499.1]
CBM48+GH13 (2): RG73_04370 [APL89088.1]; RG73_04375 [APL89089.1]
CBM50 (4): RG73_00205 [APL88332.1]; RG73_01450 [APL88543.1]; RG73_00615 (NlpD) [APL88404.1]; RG73_19415 [APL91864.1]